Pathway: Carbapenem biosynthesis - Singulisphaera photorubra
KEGG pathway sing00332
Organism: Singulisphaera photorubra (Prokaryotes > Bacteria > Planctomycetota > Singulisphaera)
Derived from the reference map by orthology, which does not show that the pathway is active here.
Only part of this genome's gene assignments is listed here.
Class: Metabolism > Biosynthesis of other secondary metabolites

Carbapenems are broad-spectrum beta-lactam antibiotics, which are often considered as the antibiotics of last resort. A naturally occurring carbapenem, thienamycin, was first discovered in Streptomyces cattleya. This diagram shows how a simple carbapenem, carbapenem-3-carboxylate, is synthesized from malonyl-CoA and pyrroline-5-carboxylate. For structurally complex carbapenems, such as thienamycin, olivanic acid, epi-thienamycin and carbapenems of the OA-6129 group, uncertainty remains about the mechanism and timing for the inversion of the C-5 carbapenam bridgehead, the desaturation of the C-2/C-3 bond and the attachment of the C-2 and C-6 side chains.

Reactions:
L-Glutamate => L-Glutamyl 5-phosphate. ATP + L-Glutamate <=> ADP + L-Glutamyl 5-phosphate (R00239, EC 2.7.2.11). Catalysed by glutamate 5-kinase: proB (V5E97_34380).
